# Cell wall organisation > sporopollenin

Organism: Miscanthus sinensis
Source: MapMan bin assignment (PLAZA 5.0)

Cell wall organisation > sporopollenin > biosynthesis (20):
Misin01G198200, Misin01G469200, Misin01G470300, Misin02G462600, Misin02G463700, Misin03G100000, Misin03G205300, Misin03G211700, Misin04G204500, Misin04G233100, Misin05G000300, Misin05G008700, Misin06G068000, Misin07G181700, Misin07G236500, Misin11G075500, Misin11G109100, Misin12G075900, Misin12G114100, Misin13G178200

Cell wall organisation > sporopollenin > export (2):
Misin18G189700, Misin19G179400

Cell wall organisation > sporopollenin > exine wall formation (6):
- Misin01G022700
- Misin02G017700
- Misin09G138800
- Misin10G117300
- Misin16G072100
- Misin17G078000

Identifier: 21.8
Parent bin: Cell wall organisation
Child terms with annotated genes: Cell wall organisation > sporopollenin > biosynthesis (20); Cell wall organisation > sporopollenin > export (2); Cell wall organisation > sporopollenin > exine wall formation (6)
